A KEGG organism pathway
Organism: Actinobacillus equuli subsp. equuli (Prokaryotes > Bacteria > other Gammaproteobacteria > Actinobacillus)
Genes are placed on KEGG's reference pathway by orthology. The organism may not use every step.

Reactions:
3-Oxo-OPC8-CoA => OPC6-CoA. OPC6-CoA + Acetyl-CoA <=> CoA + 3-Oxo-OPC8-CoA (R07891, EC 2.3.1.16). Catalysed by acetyl-CoA acyltransferase: ACEE_05550.
3-Oxo-OPC6-CoA => OPC4-CoA. OPC4-CoA + Acetyl-CoA <=> CoA + 3-Oxo-OPC6-CoA (R07895, EC 2.3.1.16). Catalysed by acetyl-CoA acyltransferase: ACEE_05550.
3-Oxo-OPC4-CoA => (+)-7-Isojasmonic acid CoA. (+)-7-Isojasmonic acid CoA + Acetyl-CoA <=> CoA + 3-Oxo-OPC4-CoA (R07899, EC 2.3.1.16). Catalysed by acetyl-CoA acyltransferase: ACEE_05550.

Name of this pathway: alpha-Linolenic acid metabolism - Actinobacillus equuli subsp. equuli
KEGG pathway aeu00592
Class: Metabolism > Lipid metabolism
